Starch and sucrose metabolism in Roseburia intestinalis ERR2221171
Subsystem of AGORA2 Roseburia intestinalis ERR2221171, a genome-scale metabolic model of Roseburia intestinalis ERR2221171, version 2.01. It holds 28 reactions and 24 genes.

1. Alpha-Amylase, Extracellular (Strch1 -> Strch2) (AMY1e)
   8 H2O + starch, structure 1 (1,6-{7[1,4-Glc], 4[1,4-Glc]}) -> 8 D-glucose + starch, structure 2 (1,6-{2[1,4-Glc], [1,4-Glc]})  (extracellular space)

2. Oligo-1, 6-Glucosidase (Strch2 ->Strch3), Extracellular (O16G2e)
   H2O + starch, structure 2 (1,6-{2[1,4-Glc], [1,4-Glc]}) -> D-glucose + Maltose  (extracellular space)

3. Alpha-Amylase, Extracellular (Glygn2 -> Glygn4) (AMY2e)
   glycogen, structure 2 (glycogenin-1,6-{7[1,4-Glc], 4[1,4-Glc]}) + 8 H2O -> 8 D-glucose + glycogen, structure 4 (glycogenin-1,6-{2[1,4-Glc], [1,4-Glc]})  (extracellular space)

4. Oligo-1, 6-Glucosidase (Glygn4 -> Glygn5), Extracellular (O16G1e)
   glycogen, structure 4 (glycogenin-1,6-{2[1,4-Glc], [1,4-Glc]}) + H2O -> D-glucose + glycogen, structure 5 (glycogenin-2[1,4-Glc])  (extracellular space)

5. Glucoamylase, Extracellular (Glygn5 -> Malt) (GAMYe)
   glycogen, structure 5 (glycogenin-2[1,4-Glc]) + H2O -> Tyr-194 of apo-glycogenin protein (primer for glycogen synthesis) + Maltose  (extracellular space)

6. Amylopectin hydrolysis (AMYLOPECTe)
   Amylopectin, 900 repeat units + 299 H2O -> 300 maltotriose  (extracellular space)

7. 1,4-beta-D-Glucan glucohydrolase (BGLA), EC 3.2.1.21
   cellobiose + H2O -> 2 D-glucose  (cytosol)
   Genes: ERR2221171.contigs.RAST.CDS.451 or ERR2221171.contigs.RAST.CDS.3432 or ERR2221171.contigs.RAST.CDS.928 or ERR2221171.contigs.RAST.CDS.3962 or ERR2221171.contigs.RAST.CDS.1203 or ERR2221171.contigs.RAST.CDS.2160 or ERR2221171.contigs.RAST.CDS.368 or ERR2221171.contigs.RAST.CDS.3957 or ERR2221171.contigs.RAST.CDS.3961 or ERR2221171.contigs.RAST.CDS.2161 or ERR2221171.contigs.RAST.CDS.2189

8. beta-glucosidase (methyl-alpha-D-glucoside) (MADGBG), EC 3.2.1.21
   H2O + alpha-Methyl-D-glucoside <-> D-glucose + methanol  (cytosol)
   Genes: ERR2221171.contigs.RAST.CDS.2161 or ERR2221171.contigs.RAST.CDS.3961 or ERR2221171.contigs.RAST.CDS.3957 or ERR2221171.contigs.RAST.CDS.2189 or ERR2221171.contigs.RAST.CDS.3962 or ERR2221171.contigs.RAST.CDS.451 or ERR2221171.contigs.RAST.CDS.3432 or ERR2221171.contigs.RAST.CDS.928 or ERR2221171.contigs.RAST.CDS.368 or ERR2221171.contigs.RAST.CDS.1203 or ERR2221171.contigs.RAST.CDS.2160

9. beta-glucosidase (MBDGBG), EC 3.2.1.21
   H2O + beta-Methylglucoside <-> D-glucose + methanol  (cytosol)
   Genes: ERR2221171.contigs.RAST.CDS.3432 or ERR2221171.contigs.RAST.CDS.928 or ERR2221171.contigs.RAST.CDS.451 or ERR2221171.contigs.RAST.CDS.3962 or ERR2221171.contigs.RAST.CDS.2160 or ERR2221171.contigs.RAST.CDS.1203 or ERR2221171.contigs.RAST.CDS.368 or ERR2221171.contigs.RAST.CDS.3957 or ERR2221171.contigs.RAST.CDS.2161 or ERR2221171.contigs.RAST.CDS.3961 or ERR2221171.contigs.RAST.CDS.2189

10. Maltose phosphorylase (MLTP4), EC 2.4.1.8
   Maltose + phosphate <-> beta D-Glucose 1-phosphate + D-glucose  (cytosol)
   Genes: ERR2221171.contigs.RAST.CDS.2008 and ERR2221171.contigs.RAST.CDS.2008

11. alpha,alpha-Trehalose:orthophosphate beta-D-glucosyltransferase (TREGLUDR2), EC 2.4.1.64
   phosphate + Trehalose <-> beta D-Glucose 1-phosphate + D-glucose  (cytosol)
   Genes: ERR2221171.contigs.RAST.CDS.2008 and ERR2221171.contigs.RAST.CDS.2008

12. Maltodextrin glucosidase (dextrin) (DEXTRINASE), EC 3.2.1.20
   Dextrin + 5 H2O -> 6 D-glucose  (cytosol)
   Genes: ERR2221171.contigs.RAST.CDS.2011 or ERR2221171.contigs.RAST.CDS.1540

13. beta-fructofuranosidase (FFSD), EC 3.2.1.26
   H2O + Sucrose 6-phosphate -> D-Fructose + D-Glucose 6-phosphate  (cytosol)
   Genes: ERR2221171.contigs.RAST.CDS.1542

14. glycogen synthase (ADPGlc) (GLCS1), EC 2.4.1.21
   ADP alpha-D-glucoside(2-) -> ADP + Glycogen + H+  (cytosol)
   Genes: ERR2221171.contigs.RAST.CDS.2794 or ERR2221171.contigs.RAST.CDS.3175

15. glycogen phosphorylase (GLCP)
   Glycogen + phosphate -> D-Glucose 1-phosphate  (cytosol)
   Genes: ERR2221171.contigs.RAST.CDS.3977 or ERR2221171.contigs.RAST.CDS.1107

16. Isomaltose 6-alpha-D-glucanohydrolase (ISOMALT), EC 3.2.1.10
   H2O + Isomaltose, Brachiose -> 2 D-glucose  (cytosol)
   Genes: ERR2221171.contigs.RAST.CDS.1540 or ERR2221171.contigs.RAST.CDS.2011

17. maltose-6-phosphate hydrolase (MALT6PH), EC 3.2.1.122
   H2O + Maltose 6-phosphate -> D-Glucose 6-phosphate + D-glucose  (cytosol)

18. pullulane hydrolysis by alpha-1,6 pullulanase and alpha-amylase (PULLe), EC 3.2.1.41
   399 H2O + pullulan (n=1200 repeat units, alpha-1,4 and alph-1,6 bounds) -> 400 maltotriose  (extracellular space)

19. Amylomaltase (maltotriose) (AMALT1), EC 2.4.1.25
   Maltose + maltotriose -> D-glucose + Maltotetraose  (cytosol)
   Genes: ERR2221171.contigs.RAST.CDS.714 or ERR2221171.contigs.RAST.CDS.715 or ERR2221171.contigs.RAST.CDS.1157

20. Amylomaltase (maltotetraose) (AMALT2), EC 2.4.1.25
   Maltose + Maltotetraose -> D-glucose + maltopentaose  (cytosol)
   Genes: ERR2221171.contigs.RAST.CDS.714 or ERR2221171.contigs.RAST.CDS.715 or ERR2221171.contigs.RAST.CDS.1157

21. Amylomaltase (maltopentaose) (AMALT3), EC 2.4.1.25
   Maltose + maltopentaose -> D-glucose + Maltohexaose  (cytosol)
   Genes: ERR2221171.contigs.RAST.CDS.714 or ERR2221171.contigs.RAST.CDS.1157 or ERR2221171.contigs.RAST.CDS.715

22. Amylomaltase (maltohexaose) (AMALT4), EC 2.4.1.25
   Maltose + Maltohexaose -> D-glucose + maltoheptaose  (cytosol)
   Genes: ERR2221171.contigs.RAST.CDS.714 or ERR2221171.contigs.RAST.CDS.1157 or ERR2221171.contigs.RAST.CDS.715

23. Maltodextrin glucosidase (maltoheptaose) (MLTG5), EC 3.2.1.1
   H2O + maltoheptaose -> D-glucose + Maltohexaose  (cytosol)
   Genes: ERR2221171.contigs.RAST.CDS.1540 or ERR2221171.contigs.RAST.CDS.2011

24. Maltodextrin glucosidase (maltohexaose) (MLTG4), EC 3.2.1.1
   H2O + Maltohexaose -> D-glucose + maltopentaose  (cytosol)
   Genes: ERR2221171.contigs.RAST.CDS.2011 or ERR2221171.contigs.RAST.CDS.1540

25. Maltodextrin glucosidase (maltopentaose) (MLTG3), EC 3.2.1.1
   H2O + maltopentaose -> D-glucose + Maltotetraose  (cytosol)
   Genes: ERR2221171.contigs.RAST.CDS.1540 or ERR2221171.contigs.RAST.CDS.2011

26. Maltodextrin glucosidase (maltotetraose) (MLTG2), EC 3.2.1.1
   H2O + Maltotetraose -> D-glucose + maltotriose  (cytosol)
   Genes: ERR2221171.contigs.RAST.CDS.2011 or ERR2221171.contigs.RAST.CDS.1540

27. Maltodextrin Glucosidase (Maltotriose) (MLTG1), EC 3.2.1.20
   H2O + maltotriose -> D-glucose + Maltose  (cytosol)
   Genes: ERR2221171.contigs.RAST.CDS.1540 or ERR2221171.contigs.RAST.CDS.2011

28. Alpha-Glucosidase (MALT), EC 3.2.1.20
   H2O + Maltose -> 2 D-glucose  (cytosol)
   Genes: (ERR2221171.contigs.RAST.CDS.2011 or ERR2221171.contigs.RAST.CDS.1540) or ERR2221171.contigs.RAST.CDS.1703 or ERR2221171.contigs.RAST.CDS.2010

Genes: ERR2221171.contigs.RAST.CDS.714, ERR2221171.contigs.RAST.CDS.715, ERR2221171.contigs.RAST.CDS.1157, ERR2221171.contigs.RAST.CDS.451, ERR2221171.contigs.RAST.CDS.3432, ERR2221171.contigs.RAST.CDS.928, ERR2221171.contigs.RAST.CDS.3962, ERR2221171.contigs.RAST.CDS.1203, ERR2221171.contigs.RAST.CDS.2160, ERR2221171.contigs.RAST.CDS.368, ERR2221171.contigs.RAST.CDS.3957, ERR2221171.contigs.RAST.CDS.3961, ERR2221171.contigs.RAST.CDS.2161, ERR2221171.contigs.RAST.CDS.2189, ERR2221171.contigs.RAST.CDS.2011, ERR2221171.contigs.RAST.CDS.1540, ERR2221171.contigs.RAST.CDS.1542, ERR2221171.contigs.RAST.CDS.3977, ERR2221171.contigs.RAST.CDS.1107, ERR2221171.contigs.RAST.CDS.2794, ERR2221171.contigs.RAST.CDS.3175, ERR2221171.contigs.RAST.CDS.1703, ERR2221171.contigs.RAST.CDS.2010, ERR2221171.contigs.RAST.CDS.2008